Organism: Sagittula stellata E-37. Proteins placed by automatic annotation (unreviewed entries).

Sub-pathway: phosphatidylglycerol from CDP-diacylglycerol
Step 2 of 2: phosphatidylglycerophosphatase (EC 3.1.3.27). Genes: SSE37_06704 (A3K6F6)
  a 1,2-diacyl-sn-glycero-3-phospho-(1'-sn-glycero-3'-phosphate) + H2O = a 1,2-diacyl-sn-glycero-3-phospho-(1'-sn-glycerol) + phosphate [RHEA:33751]

Pathway: phosphatidylglycerol biosynthesis (phospholipid metabolism) in Sagittula stellata E-37.
